MapMan bin: Carbohydrate metabolism > starch metabolism > degradation > dephosphorylation
Species: Glycine max
Database: MapMan bin assignment (MapMan store resource 533)
Identifier: 3.2.3.2
Parent bin: Carbohydrate metabolism > starch metabolism > degradation
Child terms with annotated genes: Carbohydrate metabolism > starch metabolism > degradation > dephosphorylation > phosphoglucan phosphatase (SEX4) (2); Carbohydrate metabolism > starch metabolism > degradation > dephosphorylation > phosphoglucan phosphatase (LSF2) (2); Carbohydrate metabolism > starch metabolism > degradation > dephosphorylation > alpha-amylase-binding scaffold protein (LSF1) (2)

Carbohydrate metabolism > starch metabolism > degradation > dephosphorylation > phosphoglucan phosphatase (SEX4) (2):
LOC100786287, LOC100804010

Carbohydrate metabolism > starch metabolism > degradation > dephosphorylation > phosphoglucan phosphatase (LSF2) (2):
LOC100787079, LOC100805592

Carbohydrate metabolism > starch metabolism > degradation > dephosphorylation > alpha-amylase-binding scaffold protein (LSF1) (2):
LOC100806392, LOC100814503
